# RNA processing > RNA 3'-end processing > mRNA polyadenylation > Cleavage and Polyadenylation Specificity Factor (CPSF) complex > component Symplekin/Pta1

Organism: Calamus simplicifolius
Source: MapMan bin assignment (PLAZA 5.0)

Genes assigned to this bin (3):
- CALSI_Maker00042771
- CALSI_Maker00003464
- CALSI_Maker00042788

Identifier: 16.3.1.2.9
Parent bin: RNA processing > RNA 3'-end processing > mRNA polyadenylation > Cleavage and Polyadenylation Specificity Factor (CPSF) complex
